EMBL GEMs Clostridium hungatei DSM 14427: Fatty Acid Metabolism
Organism: Clostridium hungatei DSM 14427
5 reactions.
The model file names no subsystems; reactions are grouped by the subsystem or pathway that their identifiers have in BiGG, VMH, KEGG or MetaCyc, so a group may be only a fragment of its pathway.

- ATP + 7 Coenzyme A + 6 Flavin adenine dinucleotide oxidized + 6 H2O + 6 Nicotinamide adenine dinucleotide + Tetradecanoate (n-C14:0) -> 7 Acetyl-CoA + AMP + 6 Flavin adenine dinucleotide reduced + 6 H+ + 6 Nicotinamide adenine dinucleotide - reduced + Diphosphate in the cytosol. Fatty acid oxidation (tetradecanoate), no gene assigned.
- ATP + 9 Coenzyme A + 7 Flavin adenine dinucleotide oxidized + 8 H2O + 8 Nicotinamide adenine dinucleotide + Octadecenoate (n-C18:1) -> 9 Acetyl-CoA + AMP + 7 Flavin adenine dinucleotide reduced + 8 H+ + 8 Nicotinamide adenine dinucleotide - reduced + Diphosphate in the cytosol. FAO10, no gene assigned.
- Decanoate (n-C10:0) + 3 H+ + Malonyl-CoA + 2 Nicotinamide adenine dinucleotide phosphate - reduced -> CO2 + Coenzyme A + Dodecanoate (n-C12:0) + H2O + 2 Nicotinamide adenine dinucleotide phosphate in the cytosol. Fatty acid synthase  n C120 (EC 2.3.1.85), no gene assigned.
- H2O + Phosphatidylethanolamine (dihexadecanoyl, n-C16:0) -> 2-Acyl-sn-glycero-3-phosphoethanolamine (n-C16:0) + H+ + Hexadecanoate (n-C16:0) in the cytosol. PLIPA1E160 (EC 3.1.1.32), no gene assigned.
- H2O + Phosphatidylethanolamine (dioctadecanoyl, n-C18:0) -> 2-Acyl-sn-glycero-3-phosphoethanolamine (n-C18:0) + H+ + Octadecanoate (n-C18:0) in the cytosol. PLIPA1E180 (EC 3.1.1.32), no gene assigned.